phaeogem Halopteris paniculata: methylaspartate cycle
Organism: Halopteris paniculata
9 reactions and 29 genes.

reaction | equation | compartment | EC | gene rule | PMID
FUMHYDR-RXN: (S)-Malate hydro-lyase | (S)-malate ⇌ fumarate + H2O | cytosol | - | (H_paniculata_contig20015_5139_1) or (H_paniculata_contig14227_2567_1) or (H_paniculata_contig6815_14732_1) or (H_paniculata_contig841_16420_1) or (H_paniculata_contig8738_16663_1) or (H_paniculata_contig841_16420_1 and H_paniculata_contig6815_14732_1) or (H_paniculata_contig20015_5139_1 and H_paniculata_contig14227_2567_1) | -
RXN-14971 | an electron-transfer quinone + succinate ⇌ an electron-transfer quinol + fumarate | cytosol | - | (H_paniculata_contig41762_10725_1) or (H_paniculata_contig30097_8166_1) or (H_paniculata_contig2794_7633_1) or (H_paniculata_contig30097_8166_1 and H_paniculata_contig82585_16278_1) or (H_paniculata_contig41762_10725_1 and H_paniculata_contig18286_4471_1) or (H_paniculata_contig18286_4471_1) or (H_paniculata_contig82585_16278_1) | -
GLUTAMATE-DEHYDROGENASE-RXN: L-Glutamate:NAD+ oxidoreductase (deaminating) | L-glutamate + NAD+ + H2O ⇌ 2-oxoglutarate + ammonium + NADH + H+ | cytosol | - | (H_paniculata_contig107_446_1) or (H_paniculata_contig913_16956_1) | -
ISOCITDEH-RXN: IDH (ambiguous) | D-threo-isocitrate + NADP+ ⇌ 2-oxoglutarate + CO2 + NADPH | cytosol | - | H_paniculata_contig9554_17273_1 | -
MALATE-DEH-RXN: (S)-malate:NAD+ oxidoreductase | (S)-malate + NAD+ ⇌ oxaloacetate + NADH + H+ | cytosol | - | (H_paniculata_contig9075_16909_1) or (H_paniculata_contig655_14406_1) or (H_paniculata_contig2320_6246_1) or (H_paniculata_contig1493_2935_1) or (H_paniculata_contig5658_13188_1) or (H_paniculata_contig9075_16909_1 and H_paniculata_contig2320_6246_1) or (H_paniculata_contig435_11073_1) | -
CITSYN-RXN: Citrate oxaloacetate-lyase ((pro-3S)-CH2COO- -> acetyl-CoA) | acetyl-CoA + H2O + oxaloacetate → citrate + coenzyme A + H+ | cytosol | - | H_paniculata_contig2329_6272_1 | -
METHYLMALONYL-COA-MUT-RXN: (R)-2-Methyl-3-oxopropanoyl-CoA CoA-carbonylmutase | (R)-methylmalonyl-CoA ⇌ succinyl-CoA | cytosol | - | H_paniculata_contig3061_8296_1 | -
SUCCCOASYN-RXN: Succinate:CoA ligase (ADP-forming) | succinate + coenzyme A + ATP ⇌ succinyl-CoA + ADP + phosphate | cytosol | - | (H_paniculata_contig14018_2455_1) or (H_paniculata_contig8895_16776_1) | -
PROPIONYL-COA-CARBOXY-RXN: Propanoyl-CoA:carbon-dioxide ligase (ADP-forming) | ATP + propanoyl-CoA + hydrogencarbonate ⇌ H+ + (S)-methylmalonyl-CoA + phosphate + ADP | cytosol | - | (H_paniculata_contig791_15938_1) or (H_paniculata_contig621_13949_1) or (H_paniculata_contig43331_11050_1) or (H_paniculata_contig15540_3238_1 and H_paniculata_contig791_15938_1) or (H_paniculata_contig46982_11694_1) or (H_paniculata_contig22180_5885_1) or (H_paniculata_contig15540_3238_1) | -